Organism: Saccharopolyspora phatthalungensis. Proteins placed by automatic annotation (unreviewed entries).

Other members. Genes: BJ970_002672 (A0A840Q8X9)

Pathway: dTDP-L-rhamnose biosynthesis (carbohydrate biosynthesis) in Saccharopolyspora phatthalungensis.
